UDP-N-acetyl-alpha-D-glucosamine biosynthesis in Dyella solisilvae

Class: Nucleotide-sugar biosynthesis. Proteins placed by automatic annotation (unreviewed entries).

Sub-pathway: UDP-N-acetyl-alpha-D-glucosamine from N-acetyl-alpha-D-glucosamine 1-phosphate
Step 1 of 1: UDP-N-acetylglucosamine diphosphorylase (EC 2.7.7.23); glucosamine-1-phosphate N-acetyltransferase (EC 2.3.1.157). Genes: glmU (DVT68_10320, A0A370K899)
  N-acetyl-alpha-D-glucosamine 1-phosphate + UTP + H(+) = UDP-N-acetyl-alpha-D-glucosamine + diphosphate [RHEA:13509]
  alpha-D-glucosamine 1-phosphate + acetyl-CoA = N-acetyl-alpha-D-glucosamine 1-phosphate + CoA + H(+) [RHEA:13725]
